Tetrahydrofolate biosynthesis in Pedosphaera parvula Ellin514

Class: Cofactor biosynthesis. Proteins placed by automatic annotation (unreviewed entries).

Sub-pathway: 2-amino-4-hydroxy-6-hydroxymethyl-7,8-dihydropteridine diphosphate from 7,8-dihydroneopterin triphosphate
Step 3 of 4: dihydroneopterin aldolase (EC 4.1.2.25). Genes: Cflav_PD1295 (B9XPA5)
  7,8-dihydroneopterin = 6-hydroxymethyl-7,8-dihydropterin + glycolaldehyde [RHEA:10540]

Sub-pathway: 7,8-dihydrofolate from 2-amino-4-hydroxy-6-hydroxymethyl-7,8-dihydropteridine diphosphate and 4-aminobenzoate
Step 1 of 2: dihydropteroate synthase (EC 2.5.1.15). Genes: Cflav_PD5553 (B9XBN3)
  (7,8-dihydropterin-6-yl)methyl diphosphate + 4-aminobenzoate = 7,8-dihydropteroate + diphosphate [RHEA:19949]

Sub-pathway: 5,6,7,8-tetrahydrofolate from 7,8-dihydrofolate
Step 1 of 1: dihydrofolate reductase (EC 1.5.1.3). Genes: Cflav_PD2704 (B9XJM4)
  (6S)-5,6,7,8-tetrahydrofolate + NADP(+) = 7,8-dihydrofolate + NADPH + H(+) [RHEA:15009]

Not placed at a step:
Other members. Genes: Cflav_PD0303 (B9XSF6)
